Organism: Pseudolactococcus insecticola. Proteins placed by automatic annotation (unreviewed entries).

Member: purine-nucleoside phosphorylase (EC 2.4.2.1). Genes: punA (Hs20B_06980, A0A6A0B4M0)
  a purine 2'-deoxy-D-ribonucleoside + phosphate = a purine nucleobase + 2-deoxy-alpha-D-ribose 1-phosphate [RHEA:36431]

Pathway: purine nucleoside salvage (purine metabolism) in Pseudolactococcus insecticola.
